Lipoprotein biosynthesis (diacylglyceryl transfer) in Sporolactobacillus laevolacticus DSM 442

Class: Protein modification. Proteins placed by automatic annotation (unreviewed entries).

Member: phosphatidylglycerol--prolipoprotein diacylglyceryl transferase (EC 2.5.1.145). Genes: lgt (P343_12270, V6IW04), lgt (P343_11485, V6IWF8)
  L-cysteinyl-[prolipoprotein] + a 1,2-diacyl-sn-glycero-3-phospho-(1'-sn-glycerol) = an S-1,2-diacyl-sn-glyceryl-L-cysteinyl-[prolipoprotein] + sn-glycerol 1-phosphate + H(+) [RHEA:56712]
